Organism: Eucalyptus grandis
Source: MapMan bin assignment (PLAZA 5.0)

Genes assigned to this bin (1):
- LOC104421591 (ABC transporter F family member 4)

MapMan bin: External stimuli response > pathogen > effector-triggered immunity (ETI) network > RIN4-RPM1 immune signalling > RIN4-regulatory factor (GCN4)
Identifier: 26.9.2.2.4
Parent bin: External stimuli response > pathogen > effector-triggered immunity (ETI) network > RIN4-RPM1 immune signalling
